Homologous recombination - Mycolicibacterium monacense
KEGG pathway mmon03440
Organism: Mycolicibacterium monacense (Prokaryotes > Bacteria > Actinomycetota > Mycolicibacterium)
The steps and any description are KEGG's general ones. This genome's genes are matched to them by orthology.
Class: Genetic Information Processing > Replication and repair

Homologous recombination (HR) is essential for the accurate repair of DNA double-strand breaks (DSBs), potentially lethal lesions. HR takes place in the late S-G2 phase of the cell cycle and involves the generation of a single-stranded region of DNA, followed by strand invasion, formation of a Holliday junction, DNA synthesis using the intact strand as a template, branch migration and resolution. It is investigated that RecA/Rad51 family proteins play a central role. The breast cancer susceptibility protein Brca2 and the RecQ helicase BLM (Bloom syndrome mutated) are tumor suppressors that maintain genome integrity, at least in part, through HR.

Genes
ssb (EWR22_18660): single-stranded DNA-binding protein [K03111]
ssb (EWR22_28845): single-stranded DNA-binding protein [K03111]
recF (EWR22_00020): DNA replication/repair protein RecF [K03629]
recO (EWR22_17850): DNA repair protein RecO [K03584]
recR (EWR22_26480): recombination protein RecR [K06187]
recA (EWR22_10915): recombinase RecA [K03553]
polA (EWR22_15860): DNA polymerase I [K02335; EC 2.7.7.7]
ruvA (EWR22_11550): Holliday junction branch migration protein RuvA [K03550]
ruvB (EWR22_11555): Holliday junction branch migration DNA helicase RuvB [K03551; EC 5.6.2.4]
ruvC (EWR22_11545): crossover junction endodeoxyribonuclease RuvC [K01159; EC 3.1.21.10]
recG (EWR22_09835): ATP-dependent DNA helicase RecG [K03655; EC 5.6.2.4]
recB (EWR22_04750): exodeoxyribonuclease V subunit beta [K03582; EC 3.1.11.5]
recC (EWR22_04755): exodeoxyribonuclease V subunit gamma [K03583; EC 3.1.11.5]
recD (EWR22_04735): exodeoxyribonuclease V subunit alpha [K03581; EC 3.1.11.5]
EWR22_16255: DNA polymerase III subunit alpha [K02337; EC 2.7.7.7]
EWR22_00010: DNA polymerase III subunit beta [K02338; EC 2.7.7.7]
EWR22_26510: DNA polymerase III subunits gamma/tau [K02343; EC 2.7.7.7]
holA (EWR22_18160): DNA polymerase III subunit delta [K02340; EC 2.7.7.7]
EWR22_25905: DNA polymerase III subunit delta' [K02341; EC 2.7.7.7]
EWR22_17020: DEDD exonuclease domain-containing protein [K02342; EC 2.7.7.7]
EWR22_26465: DEDDh family exonuclease [K02342; EC 2.7.7.7]
EWR22_12120: primosomal protein N' [K04066; EC 5.6.2.4]
